Organism: Homo sapiens

Components:
1. SCAMP1 (Secretory carrier-associated membrane protein 1, UniProt O15126)
2. PLSCR1 (Phospholipid scramblase 1, UniProt O15162)
3. EPHB6 (Ephrin type-B receptor 6, UniProt O15197)
4. TSPAN2 (Tetraspanin-2, UniProt O60636)
5. PRAF2 (PRA1 family protein 2, UniProt O60831)
6. RTN2 (Reticulon-2, UniProt O75298)
7. ARL6IP5 (PRA1 family protein 3, UniProt O75915)
8. RTN3 (Reticulon-3, UniProt O95197)
9. CYB5R3 (NADH-cytochrome b5 reductase 3, UniProt P00387)
10. CYP2A6 (Cytochrome P450 2A6, UniProt P11509)
11. NCAM1 (Neural cell adhesion molecule 1, UniProt P13591)
12. IL2RG (Cytokine receptor common subunit gamma, UniProt P31785)
13. HSD17B2 (17-beta-hydroxysteroid dehydrogenase type 2, UniProt P37059)
14. DIO3 (Thyroxine 5-deiodinase, UniProt P55073)
15. PLP1 (Myelin proteolipid protein, UniProt P60201)
16. REEP5 (Receptor expression-enhancing protein 5, UniProt Q00765)
17. IFITM3 (Interferon-induced transmembrane protein 3, UniProt Q01628)
18. DAZAP2 (DAZ-associated protein 2, UniProt Q15038)
19. ARL6IP1 (ADP-ribosylation factor-like protein 6-interacting protein 1, UniProt Q15041)
20. MOG (Myelin-oligodendrocyte glycoprotein, UniProt Q16653)
21. RTN1 (Reticulon-1, UniProt Q16799)
22. TMEM128 (Transmembrane protein 128, UniProt Q5BJH2)
23. RNFT1 (E3 ubiquitin-protein ligase RNFT1, UniProt Q5M7Z0)
24. SVOPL (Putative transporter SVOPL, UniProt Q8N434)
25. FAM241A (Uncharacterized protein FAM241A, UniProt Q8N8J7)
26. GPR119 (Glucose-dependent insulinotropic receptor, UniProt Q8TDV5)
27. TMEM170A (Transmembrane protein 170A, UniProt Q8WVE7)
28. DYRK2 (Dual specificity tyrosine-phosphorylation-regulated kinase 2, UniProt Q92630)
29. SCAMP4 (Secretory carrier-associated membrane protein 4, UniProt Q969E2)
30. REEP6 (Receptor expression-enhancing protein 6, UniProt Q96HR9)
31. MIMS2 (Mitochondrial inner membrane scaffold 2, UniProt Q96KR6)
32. TMEM68 (DGAT1/2-independent enzyme synthesizing storage lipids, UniProt Q96MH6)
33. PRRT1 (Proline-rich transmembrane protein 1, UniProt Q99946)
34. TMEM208 (Transmembrane protein 208, UniProt Q9BTX3)
35. GPR88 (G protein-coupled receptor 88, UniProt Q9GZN0)
36. REEP1 (Receptor expression-enhancing protein 1, UniProt Q9H902)
37. RTN4 (Reticulon-4, UniProt Q9NQC3)
38. MAN1C1 (Mannosyl-oligosaccharide 1,2-alpha-mannosidase IC, UniProt Q9NR34)
39. GDE1 (Glycerophosphodiester phosphodiesterase 1, UniProt Q9NZC3)
40. RABAC1 (Prenylated Rab acceptor protein 1, UniProt Q9UI14)
41. SIGLEC9 (Sialic acid-binding Ig-like lectin 9, UniProt Q9Y336)
42. LHFPL6 (LHFPL tetraspan subfamily member 6 protein, UniProt Q9Y693)

hu.MAP: huMAP3_14009.1
Evidence: machine learning method evidence used in automatic assertion (ECO:0008004)

Complex: Predicted complex ARL6IP1-ARL6IP5-CYB5R3-CYP2A6 and others
Complex Portal accession: CPX-11095